Organism: Amborella trichopoda
Source: MapMan bin assignment (PLAZA 5.0)

Genes assigned to this bin (3):
- ATR0681G269
- ATR0626G166
- ATR0709G036

MapMan bin: Redox homeostasis > glutathione-based redox regulation > glutathione degradation > gamma-glutamyl cyclotransferase
Identifier: 10.3.2.1
Parent bin: Redox homeostasis > glutathione-based redox regulation > glutathione degradation
